A KEGG organism pathway
Organism: Micropruina glycogenica (Prokaryotes > Bacteria > Actinomycetota > Micropruina)
The steps and any description are KEGG's general ones. This genome's genes are matched to them by orthology.

## Reactions
  L-Aspartate => 4-Phospho-L-aspartate. ATP + L-Aspartate <=> ADP + 4-Phospho-L-aspartate (R00480, EC 2.7.2.4). Catalysed by aspartate kinase: ask (MPLG2_3457).
  Sulfate => Adenylyl sulfate. ATP + Sulfate <=> Diphosphate + Adenylyl sulfate (R00529, EC 2.7.7.4). Catalysed by sulfate adenylyltransferase subunit 1: cysN (MPLG2_0371); sulfate adenylyltransferase subunit 2: MPLG2_0372.
  Pyruvate + L-Aspartate 4-semialdehyde => (2S,4S)-4-Hydroxy-2,3,4,5-tetrahydrodipicolinate. L-Aspartate 4-semialdehyde + Pyruvate <=> (2S,4S)-4-Hydroxy-2,3,4,5-tetrahydrodipicolinate + H2O (R10147, EC 4.3.3.7). Catalysed by 4-hydroxy-tetrahydrodipicolinate synthase: dapA (MPLG2_2531).
  (2S,4S)-4-Hydroxy-2,3,4,5-tetrahydrodipicolinate => 2,3,4,5-Tetrahydrodipicolinate. 2,3,4,5-Tetrahydrodipicolinate + NAD+ + H2O <=> (2S,4S)-4-Hydroxy-2,3,4,5-tetrahydrodipicolinate + NADH + H+ (R04198, EC 1.17.1.8). Catalysed by 4-hydroxy-tetrahydrodipicolinate reductase: dapB (MPLG2_1923).
  (2S,4S)-4-Hydroxy-2,3,4,5-tetrahydrodipicolinate => 2,3,4,5-Tetrahydrodipicolinate. 2,3,4,5-Tetrahydrodipicolinate + NADP+ + H2O <=> (2S,4S)-4-Hydroxy-2,3,4,5-tetrahydrodipicolinate + NADPH + H+ (R04199, EC 1.17.1.8). Catalysed by 4-hydroxy-tetrahydrodipicolinate reductase: dapB.

## Other genes on the map
  asd (MPLG2_3677): Aspartate-semialdehyde dehydrogenase [K00133; EC 1.2.1.11]

Name of this pathway: Monobactam biosynthesis - Micropruina glycogenica
KEGG pathway mgg00261
Class: Metabolism > Biosynthesis of other secondary metabolites

Monobactams are beta-lactam antibiotics containing a monocyclic beta-lactam nucleus, which is structurally different from penicillin and cephalosporin core structures with another fused ring. This diagram shows biosynthesis of nocardicin A, a naturally occurring monobactam, via the pentapeptide formed by condensation of L-4-hydroxyphenylglycine (L-pHPG), L-arginine and L-serine. Other naturally occurring monobactams are also shown but the biosynthetic pathway is not yet fully characterized. Sulfazecin and other 3-aminomonobactamic acid derivatives are derived from serine or threonine, and tabtoxinine-beta-lactam is a phytotoxin. Aztreonam, a synthetic monobactam originally isolated as SQ 26,180 from Chromobacterium violaceum, is the first clinically used monobactam.
